A KEGG organism pathway
Organism: Luteibacter pinisoli (Prokaryotes > Bacteria > other Gammaproteobacteria > Luteibacter)
Derived from the reference map by orthology, which does not show that the pathway is active here.

[Reactions]
L-Tyrosine <=> 3-(4-Hydroxyphenyl)pyruvate. L-Tyrosine + 2-Oxoglutarate <=> 3-(4-Hydroxyphenyl)pyruvate + L-Glutamate (R00734, EC 2.6.1.1, 2.6.1.57, 2.6.1.9). Catalysed by aspartate aminotransferase: FIV34_08120; histidinol-phosphate aminotransferase: FIV34_07020, hisC (FIV34_06890); aromatic-amino-acid transaminase: FIV34_01775.

The pathway described above: Novobiocin biosynthesis - Luteibacter pinisoli
KEGG pathway lpy00401
Class: Metabolism > Biosynthesis of other secondary metabolites
